Pathway: Phosphotransferase system (PTS) - Corynebacterium callunae
KEGG pathway ccn02060
Organism: Corynebacterium callunae (Prokaryotes > Bacteria > Actinomycetota > Corynebacterium)
Genes are placed on KEGG's reference pathway by orthology. The organism may not use every step.
Class: Environmental Information Processing > Membrane transport

Interactions and regulation (reference wiring, genes placed by orthology)
* H924_08105 [ptsI] activates H924_08125 [ptsH] by phosphorylation.
* H924_08125 [ptsH] activates H924_11120 [scrA], H924_06265 [bglF]/H924_11365 [bglF] and the complex of ulaA + H924_12755 [ulaC] by phosphorylation.
* H924_06265 [bglF]/H924_11365 [bglF] is linked to Arbutin 6-phosphate/Salicin 6-phosphate (relation type not given).
* H924_11120 [scrA] is linked to Sucrose 6-phosphate (relation type not given).
* The complex of ulaA + H924_12755 [ulaC] is linked to L-Ascorbate 6-phosphate (relation type not given).
* H924_08125 [ptsH] activates H924_08120 [fruA] by phosphorylation.
* H924_08100 [fruK]/H924_08115 [fruK] is linked to beta-D-Fructose 1,6-bisphosphate (relation type not given).
* Sucrose is linked to H924_11120 [scrA] (relation type not given).
* Arbutin/Salicin is linked to H924_06265 [bglF]/H924_11365 [bglF] (relation type not given).
* Ascorbate is linked to the complex of ulaA + H924_12755 [ulaC] (relation type not given).

Genes
* H924_08105: phosphoenolpyruvate-protein phosphotransferase [K08483; EC 2.7.3.9]
* H924_08125: PTS phosphohistidine-containing protein [K02784]
* H924_11120: PTS system sucrose-specific transporter subunit IIBCA [K02810; EC 2.7.1.211]
* H924_06265: PTS system mannose-specific transporter subunit IIBCA [K02757; EC 2.7.1.-]
* H924_11365: hypothetical protein [K02757; EC 2.7.1.-]
* H924_12755: hypothetical protein [K02821; EC 2.7.1.194]
* ulaA (H924_12750): PTS system ascorbate-specific transporter subunit IIC [K03475]
* H924_08120: sugar specific PTS system, fructose/mannitol-specific transport protein [K02770; EC 2.7.1.202]
* H924_08100: hypothetical protein [K00882; EC 2.7.1.56]
* H924_08115: 1-phosphofructokinase [K00882; EC 2.7.1.56]
